# Arginine biosynthesis - Rhodoferax mekongensis
KEGG pathway rmk00220
Organism: Rhodoferax mekongensis (Prokaryotes > Bacteria > Betaproteobacteria > Rhodoferax)
The steps and any description are KEGG's general ones. This genome's genes are matched to them by orthology.
Class: Metabolism > Amino acid metabolism

[Ornithine biosynthesis, glutamate => ornithine (module M00028, complete in this genome)]
(1) L-Glutamate => N-Acetyl-L-glutamate. Acetyl-CoA + L-Glutamate <=> CoA + N-Acetyl-L-glutamate (R00259, EC 2.3.1.1). Catalysed by glutamate N-acetyltransferase / amino-acid N-acetyltransferase: argJ (RAN89_07320); amino-acid N-acetyltransferase: argA (RAN89_11805); N-acetylglutamate synthase: RAN89_15755.
(2) N-Acetyl-L-glutamate => N-Acetyl-L-glutamate 5-phosphate. ATP + N-Acetyl-L-glutamate <=> ADP + N-Acetyl-L-glutamate 5-phosphate (R02649, EC 2.7.2.8). Catalysed by acetylglutamate kinase: argB (RAN89_05235).
(3) N-Acetyl-L-glutamate 5-phosphate => N-Acetyl-L-glutamate 5-semialdehyde. N-Acetyl-L-glutamate 5-semialdehyde + Orthophosphate + NADP+ <=> N-Acetyl-L-glutamate 5-phosphate + NADPH + H+ (R03443, EC 1.2.1.38). Catalysed by N-acetyl-gamma-glutamyl-phosphate reductase: argC (RAN89_03755).
(4) N-Acetyl-L-glutamate 5-semialdehyde => N-Acetylornithine. N-Acetylornithine + 2-Oxoglutarate <=> N-Acetyl-L-glutamate 5-semialdehyde + L-Glutamate (R02283, EC 2.6.1.11). Catalysed by acetylornithine/N-succinyldiaminopimelate aminotransferase: RAN89_15015.
(5) N-Acetylornithine <=> L-Ornithine. N-Acetylornithine + L-Glutamate <=> L-Ornithine + N-Acetyl-L-glutamate (R02282, EC 2.3.1.35). Catalysed by glutamate N-acetyltransferase / amino-acid N-acetyltransferase: argJ.

[Arginine biosynthesis, ornithine => arginine (module M00844, complete in this genome)]
(1) Carbamoyl phosphate + L-Ornithine => L-Citrulline. Carbamoyl phosphate + L-Ornithine <=> Orthophosphate + L-Citrulline (R01398, EC 2.1.3.3). Catalysed by ornithine carbamoyltransferase: argF (RAN89_15020).
(2) L-Citrulline + L-Aspartate => N-(L-Arginino)succinate. ATP + L-Citrulline + L-Aspartate <=> AMP + Diphosphate + N-(L-Arginino)succinate (R01954, EC 6.3.4.5). Catalysed by argininosuccinate synthase: argG (RAN89_16690).
(3) N-(L-Arginino)succinate => L-Arginine + Fumarate. N-(L-Arginino)succinate <=> Fumarate + L-Arginine (R01086, EC 4.3.2.1). Catalysed by argininosuccinate lyase: argH (RAN89_08735).

[Ornithine-ammonia cycle (module M00978, partly present)]
(1) Ammonia => L-Glutamine. ATP + L-Glutamate + Ammonia <=> ADP + Orthophosphate + L-Glutamine (R00253, EC 6.3.1.2). Catalysed by glutamine synthetase: RAN89_06800, glnA (RAN89_09575), RAN89_13020, RAN89_13050.
(2) L-Glutamine => Carbamoyl phosphate. 2 ATP + L-Glutamine + HCO3- + H2O <=> 2 ADP + Orthophosphate + L-Glutamate + Carbamoyl phosphate (R00575, EC 6.3.5.5). Catalysed by carbamoyl-phosphate synthase large subunit: carB (RAN89_09920); carbamoyl-phosphate synthase small subunit: carA (RAN89_09910).
(3) Carbamoyl phosphate => L-Citrulline. Reaction R01398 (argF), as in step 1 of module M00844.
(4) L-Citrulline => N-(L-Arginino)succinate. Reaction R01954 (argG), as in step 2 of module M00844.
(5) N-(L-Arginino)succinate => L-Arginine. Reaction R01086 (argH), as in step 3 of module M00844.
(6) L-Arginine => CO2 + Ammonia. Reaction R13308. No gene is listed for this step.

[Further reactions]
- L-Arginine => L-Ornithine + Urea. L-Arginine + H2O <=> L-Ornithine + Urea (R00551, EC 3.5.3.1). Catalysed by arginase: rocF (RAN89_01160), RAN89_04345.
- L-Glutamate <=> Ammonia. L-Glutamate + NAD+ + H2O <=> 2-Oxoglutarate + Ammonia + NADH + H+ (R00243, EC 1.4.1.3). Catalysed by glutamate dehydrogenase (NAD(P)+): RAN89_15625.
- L-Glutamate <=> Ammonia. L-Glutamate + NADP+ + H2O <=> 2-Oxoglutarate + Ammonia + NADPH + H+ (R00248, EC 1.4.1.3). Catalysed by glutamate dehydrogenase (NAD(P)+): RAN89_15625.
- L-Glutamine => Ammonia. L-Glutamine + H2O <=> L-Glutamate + Ammonia (R00256, EC 3.5.1.2, 6.3.5.5). Catalysed by glutaminase: RAN89_15955; carbamoyl-phosphate synthase large subunit: carB; carbamoyl-phosphate synthase small subunit: carA.
- Urea => Ammonia + HCO3-. Urea + 2 H2O <=> HCO3- + 2 Ammonia (R13420, EC 3.5.1.5). Catalysed by urease subunit alpha: ureC (RAN89_17250); urease subunit beta: RAN89_17245; urease subunit gamma: ureA (RAN89_17235).
- 2-Oxoglutarate => L-Glutamate. L-Alanine + 2-Oxoglutarate <=> Pyruvate + L-Glutamate (R00258, EC 2.6.1.2). Catalysed by alanine-synthesizing transaminase: RAN89_13275.

[Modules complete in this genome]
- Ornithine biosynthesis, glutamate => ornithine (M00028)
- Arginine biosynthesis, ornithine => arginine (M00844)
